Organism: Utricularia gibba
Source: MapMan bin assignment (PLAZA 5.0)

Genes assigned to this bin (17):
unitig_0.g1049, unitig_0.g1722, unitig_0.g885, unitig_21.g20736, unitig_26.g9335, unitig_32.g11805, unitig_37.g12805, unitig_46.g18497, unitig_47.g30765, unitig_699.g19929, unitig_744.g24224, unitig_747.g21161, unitig_747.g21833, unitig_748.g8479, unitig_748.g8648, unitig_749.g13674, unitig_899.g14559

MapMan bin: Cell cycle organisation > cell cycle control > cyclin-dependent regulation > cyclin activities > cyclin (CYCD)
Identifier: 13.1.1.1.4
Parent bin: Cell cycle organisation > cell cycle control > cyclin-dependent regulation > cyclin activities
